# RNA processing > pre-RNA splicing > U2-type-intron-specific major spliceosome > U6-associated LSm accessory ribonucleoprotein complex > component LSm8

Organism: Manihot esculenta
Source: MapMan bin assignment (MapMan store resource 540)

Genes assigned to this bin (2):
- LOC110618655 (sm-like protein LSM8)
- LOC110607742 (sm-like protein LSM8)

Identifier: 16.1.1.7.8
Parent bin: RNA processing > pre-RNA splicing > U2-type-intron-specific major spliceosome > U6-associated LSm accessory ribonucleoprotein complex
